Pathway: Biosynthesis of various plant secondary metabolites - Mangrovibacillus cuniculi
KEGG pathway mcui00999
Organism: Mangrovibacillus cuniculi (Prokaryotes > Bacteria > Bacilli > Mangrovibacillus)
Genes are placed on KEGG's reference pathway by orthology. The organism may not use every step.
Class: Metabolism > Biosynthesis of other secondary metabolites

## Reactions
  L-Methionine => S-Adenosyl-L-methionine. Orthophosphate + Diphosphate + S-Adenosyl-L-methionine <=> ATP + L-Methionine + H2O (R00177, EC 2.5.1.6). Catalysed by S-adenosylmethionine synthetase: G8O30_10115.
  cis-beta-D-Glucosyl-2-hydroxycinnamate => cis-2-Hydroxycinnamate. cis-beta-D-Glucosyl-2-hydroxycinnamate + H2O <=> cis-2-Hydroxycinnamate + D-Glucose (R04998, EC 3.2.1.21). Catalysed by beta-glucosidase: G8O30_01150.
  3-Dehydroshikimate => 3,5-Dehydroshikimate. 3-Dehydroshikimate + NADP+ <=> 3,5-Dehydroshikimate + NADPH + H+ (R12885, EC 1.1.1.25). Catalysed by shikimate dehydrogenase: aroE (G8O30_08275).
